Multi-process regulation > circadian clock system > evening oscillator protein (TOC1)
Chenopodium quinoa, MapMan bin assignment (MapMan store resource 546)

Identifier: 27.1.3
Parent bin: Multi-process regulation > circadian clock system

Genes assigned to this bin (2):
- aur62008459-ra
- aur62021636-ra
